# Purine metabolism - Brenneria nigrifluens
KEGG pathway bng00230
Organism: Brenneria nigrifluens (Prokaryotes > Bacteria > Enterobacteria > Brenneria)
The steps and any description are KEGG's general ones. This genome's genes are matched to them by orthology.
Class: Metabolism > Nucleotide metabolism

De novo purine biosynthesis, PRPP + glutamine => IMP (module M00048, complete in this genome):
1) 5-Phospho-alpha-D-ribose 1-diphosphate + L-Glutamine => 5-Phosphoribosylamine. 5-Phosphoribosylamine + Diphosphate + L-Glutamate <=> L-Glutamine + 5-Phospho-alpha-D-ribose 1-diphosphate + H2O (R01072, EC 2.4.2.14). Catalysed by amidophosphoribosyltransferase: EH206_06855.
2) 5-Phosphoribosylamine => 5'-Phosphoribosylglycinamide. ATP + 5-Phosphoribosylamine + Glycine <=> ADP + Orthophosphate + 5'-Phosphoribosylglycinamide (R04144, EC 6.3.4.13). Catalysed by phosphoribosylamine---glycine ligase: purD (EH206_21110).
3) 5'-Phosphoribosylglycinamide => 5'-Phosphoribosyl-N-formylglycinamide. 10-Formyltetrahydrofolate + 5'-Phosphoribosylglycinamide <=> Tetrahydrofolate + 5'-Phosphoribosyl-N-formylglycinamide (R04325, EC 2.1.2.2). Catalysed by phosphoribosylglycinamide formyltransferase 1: EH206_16065. Alternatively: Formate + ATP + 5'-Phosphoribosylglycinamide <=> ADP + Orthophosphate + 5'-Phosphoribosyl-N-formylglycinamide (R06974, EC 6.3.1.21). Catalysed by phosphoribosylglycinamide formyltransferase 2: EH206_12520.
4) 5'-Phosphoribosyl-N-formylglycinamide => 2-(Formamido)-N1-(5'-phosphoribosyl)acetamidine. ATP + 5'-Phosphoribosyl-N-formylglycinamide + L-Glutamine + H2O <=> ADP + Orthophosphate + 2-(Formamido)-N1-(5'-phosphoribosyl)acetamidine + L-Glutamate (R04463, EC 6.3.5.3). Catalysed by phosphoribosylformylglycinamidine synthase: EH206_05815.
5) 2-(Formamido)-N1-(5'-phosphoribosyl)acetamidine => Aminoimidazole ribotide. ATP + 2-(Formamido)-N1-(5'-phosphoribosyl)acetamidine <=> ADP + Orthophosphate + Aminoimidazole ribotide (R04208, EC 6.3.3.1). Catalysed by phosphoribosylformylglycinamidine cyclo-ligase: EH206_16060.
6) Aminoimidazole ribotide => 5-Carboxyamino-1-(5-phospho-D-ribosyl)imidazole. ATP + Aminoimidazole ribotide + HCO3- <=> ADP + Orthophosphate + 5-Carboxyamino-1-(5-phospho-D-ribosyl)imidazole (R07404, EC 6.3.4.18). Catalysed by 5-(carboxyamino)imidazole ribonucleotide synthase: EH206_06420.
7) 5-Carboxyamino-1-(5-phospho-D-ribosyl)imidazole <=> 1-(5-Phospho-D-ribosyl)-5-amino-4-imidazolecarboxylate (R07405, EC 5.4.99.18). Catalysed by 5-(carboxyamino)imidazole ribonucleotide mutase: purE (EH206_06425).
8) 1-(5-Phospho-D-ribosyl)-5-amino-4-imidazolecarboxylate <=> 1-(5'-Phosphoribosyl)-5-amino-4-(N-succinocarboxamide)-imidazole. ATP + 1-(5-Phospho-D-ribosyl)-5-amino-4-imidazolecarboxylate + L-Aspartate <=> ADP + Orthophosphate + 1-(5'-Phosphoribosyl)-5-amino-4-(N-succinocarboxamide)-imidazole (R04591, EC 6.3.2.6). Catalysed by phosphoribosylaminoimidazole-succinocarboxamide synthase: EH206_15965.
9) 1-(5'-Phosphoribosyl)-5-amino-4-(N-succinocarboxamide)-imidazole <=> 1-(5'-Phosphoribosyl)-5-amino-4-imidazolecarboxamide. 1-(5'-Phosphoribosyl)-5-amino-4-(N-succinocarboxamide)-imidazole <=> Fumarate + 1-(5'-Phosphoribosyl)-5-amino-4-imidazolecarboxamide (R04559, EC 4.3.2.2). Catalysed by adenylosuccinate lyase: EH206_12045, EH206_01385.
10) 1-(5'-Phosphoribosyl)-5-amino-4-imidazolecarboxamide => 1-(5'-Phosphoribosyl)-5-formamido-4-imidazolecarboxamide. 10-Formyltetrahydrofolate + 1-(5'-Phosphoribosyl)-5-amino-4-imidazolecarboxamide <=> Tetrahydrofolate + 1-(5'-Phosphoribosyl)-5-formamido-4-imidazolecarboxamide (R04560, EC 2.1.2.3). Catalysed by phosphoribosylaminoimidazolecarboxamide formyltransferase / IMP cyclohydrolase: purH (EH206_21105).
11) 1-(5'-Phosphoribosyl)-5-formamido-4-imidazolecarboxamide <=> IMP. IMP + H2O <=> 1-(5'-Phosphoribosyl)-5-formamido-4-imidazolecarboxamide (R01127, EC 3.5.4.10). Catalysed by phosphoribosylaminoimidazolecarboxamide formyltransferase / IMP cyclohydrolase: purH.

Adenine ribonucleotide degradation, AMP => Urate (module M00958, complete in this genome):
1) AMP => IMP. Reaction R00181. No gene is listed for this step.
2) IMP => Inosine. IMP + H2O <=> Inosine + Orthophosphate (R01126, EC 3.1.3.5, 3.1.3.-). Catalysed by 5'-nucleotidase / UDP-sugar diphosphatase: EH206_16610; GMP/IMP 5'-nucleotidase: EH206_01955.
3) From the substrate of step 1: AMP => Adenosine. AMP + H2O <=> Adenosine + Orthophosphate (R00183, EC 3.1.3.5). Catalysed by 5'-nucleotidase / UDP-sugar diphosphatase: EH206_16610.
4) Adenosine => Inosine. Adenosine + H2O <=> Inosine + Ammonia (R01560, EC 3.5.4.4). Catalysed by adenosine deaminase: EH206_10730; purine-nucleoside/S-methyl-5'-thioadenosine phosphorylase / adenosine deaminase: pgeF (EH206_05295).
5) Inosine <=> Hypoxanthine. Inosine + Orthophosphate <=> Hypoxanthine + alpha-D-Ribose 1-phosphate (R01863, EC 2.4.2.1). Catalysed by purine-nucleoside phosphorylase: deoD (EH206_18635); purine-nucleoside/S-methyl-5'-thioadenosine phosphorylase / adenosine deaminase: pgeF; purine/pyrimidine-nucleoside phosphorylase: EH206_17095.
6) Hypoxanthine => Xanthine. Hypoxanthine + NAD+ + H2O <=> Xanthine + NADH + H+ (R01768, EC 1.17.1.4). Catalysed by xanthine dehydrogenase small subunit: xdhA (EH206_22800); xanthine dehydrogenase large subunit: xdhB (EH206_22795).
7) Xanthine => Urate. Xanthine + NAD+ + H2O <=> Urate + NADH + H+ (R02103, EC 1.17.1.4). Catalysed by xanthine dehydrogenase small subunit: xdhA; xanthine dehydrogenase large subunit: xdhB.

Guanine ribonucleotide biosynthesis, IMP => GDP,GTP (module M00050, complete in this genome):
1) IMP => Xanthosine 5'-phosphate. IMP + NAD+ + H2O <=> Xanthosine 5'-phosphate + NADH + H+ (R01130, EC 1.1.1.205). Catalysed by IMP dehydrogenase: guaB (EH206_06030).
2) Xanthosine 5'-phosphate => GMP. ATP + Xanthosine 5'-phosphate + Ammonia <=> AMP + Diphosphate + GMP (R01230, EC 6.3.5.2). Catalysed by GMP synthase (glutamine-hydrolysing): EH206_07155, EH206_06035. Alternatively: ATP + Xanthosine 5'-phosphate + L-Glutamine + H2O <=> AMP + Diphosphate + GMP + L-Glutamate (R01231, EC 6.3.5.2). Catalysed by GMP synthase (glutamine-hydrolysing): EH206_07155, EH206_06035.
3) GMP <=> GDP. ATP + GMP <=> ADP + GDP (R00332, EC 2.7.4.8). Catalysed by guanylate kinase: EH206_22260.
4) GDP <=> GTP. ATP + GDP <=> ADP + GTP (R00330, EC 2.7.4.6). Catalysed by nucleoside-diphosphate kinase: EH206_05960.

Adenine ribonucleotide biosynthesis, IMP => ADP,ATP (module M00049, complete in this genome):
1) IMP => N6-(1,2-Dicarboxyethyl)-AMP. GTP + IMP + L-Aspartate <=> GDP + Orthophosphate + N6-(1,2-Dicarboxyethyl)-AMP (R01135, EC 6.3.4.4). Catalysed by adenylosuccinate synthase: EH206_02930.
2) N6-(1,2-Dicarboxyethyl)-AMP => AMP. N6-(1,2-Dicarboxyethyl)-AMP <=> Fumarate + AMP (R01083, EC 4.3.2.2). Catalysed by adenylosuccinate lyase: EH206_12045, EH206_01385.
3) AMP <=> ADP. ATP + AMP <=> 2 ADP (R00127, EC 2.7.4.3). Catalysed by adenylate kinase: EH206_16630.
4) ADP <=> ATP. ATP + NDP <=> ADP + Nucleoside triphosphate (R00331, EC 2.7.4.6). Catalysed by nucleoside-diphosphate kinase: EH206_05960.

Deoxyribonucleotide biosynthesis, ADP/GDP/CDP/UDP => dATP/dGTP/dCTP/dUTP (module M00053, complete in this genome):
1) ADP => dADP. dADP + Thioredoxin disulfide + H2O <=> Thioredoxin + ADP (R02017, EC 1.17.4.1). Catalysed by ribonucleoside-diphosphate reductase alpha chain: nrdE (EH206_05425), EH206_16190; ribonucleoside-diphosphate reductase beta chain: nrdF (EH206_05420), EH206_16195.
2) dADP <=> dATP. ATP + dADP <=> ADP + dATP (R01137, EC 2.7.4.6). Catalysed by nucleoside-diphosphate kinase: EH206_05960.
3) New starting compound: GDP => dGDP. dGDP + Thioredoxin disulfide + H2O <=> GDP + Thioredoxin (R02019, EC 1.17.4.1). Catalysed by ribonucleoside-diphosphate reductase alpha chain: nrdE, EH206_16190; ribonucleoside-diphosphate reductase beta chain: nrdF, EH206_16195.
4) dGDP <=> dGTP. ATP + dGDP <=> ADP + dGTP (R01857, EC 2.7.4.6). Catalysed by nucleoside-diphosphate kinase: EH206_05960.
5) New starting compound: CDP => dCDP. dCDP + Thioredoxin disulfide + H2O <=> Thioredoxin + CDP (R02024, EC 1.17.4.1). Catalysed by ribonucleoside-diphosphate reductase alpha chain: nrdE, EH206_16190; ribonucleoside-diphosphate reductase beta chain: nrdF, EH206_16195.
6) dCDP => dCTP. ATP + dCDP <=> ADP + dCTP (R02326, EC 2.7.4.6). Catalysed by nucleoside-diphosphate kinase: EH206_05960.
7) New starting compound: UDP => dUDP. dUDP + Thioredoxin disulfide + H2O <=> Thioredoxin + UDP (R02018, EC 1.17.4.1). Catalysed by ribonucleoside-diphosphate reductase alpha chain: nrdE, EH206_16190; ribonucleoside-diphosphate reductase beta chain: nrdF, EH206_16195.
8) dUDP => dUTP. ATP + dUDP <=> ADP + dUTP (R02331, EC 2.7.4.6). Catalysed by nucleoside-diphosphate kinase: EH206_05960.

Guanine ribonucleotide degradation, GMP => Urate (module M00959, complete in this genome):
1) GMP => Guanosine. GMP + H2O <=> Guanosine + Orthophosphate (R01227, EC 3.1.3.5, 3.1.3.-). Catalysed by 5'-nucleotidase / UDP-sugar diphosphatase: EH206_16610; GMP/IMP 5'-nucleotidase: EH206_01955.
2) Guanosine <=> Guanine. Guanosine + Orthophosphate <=> Guanine + alpha-D-Ribose 1-phosphate (R02147, EC 2.4.2.1). Catalysed by purine-nucleoside phosphorylase: deoD; purine-nucleoside/S-methyl-5'-thioadenosine phosphorylase / adenosine deaminase: pgeF; purine/pyrimidine-nucleoside phosphorylase: EH206_17095.
3) Guanine => Xanthine. Guanine + H2O <=> Xanthine + Ammonia (R01676, EC 3.5.4.3). Catalysed by guanine deaminase: guaD (EH206_22805).
4) Xanthine => Urate. Reaction R02103 (xdhA, xdhB), as in step 7 of module M00958.

Purine degradation, xanthine => urea (module M00546, partly present):
1) Xanthine => Urate. Reaction R02103 (xdhA, xdhB), as in step 7 of module M00958.
2) Urate => 5-Hydroxyisourate. Urate + NADH + H+ + Oxygen <=> 5-Hydroxyisourate + NAD+ + H2O (R09514, EC 1.14.13.113). Catalysed by FAD-dependent urate hydroxylase: hpxO (EH206_22785).
3) 5-Hydroxyisourate => 5-Hydroxy-2-oxo-4-ureido-2,5-dihydro-1H-imidazole-5-carboxylate. 5-Hydroxyisourate + H2O <=> 5-Hydroxy-2-oxo-4-ureido-2,5-dihydro-1H-imidazole-5-carboxylate (R06601, EC 3.5.2.17). Catalysed by 5-hydroxyisourate hydrolase: uraH (EH206_22775).
4) 5-Hydroxy-2-oxo-4-ureido-2,5-dihydro-1H-imidazole-5-carboxylate => (S)-Allantoin. 5-Hydroxy-2-oxo-4-ureido-2,5-dihydro-1H-imidazole-5-carboxylate <=> (S)-Allantoin + CO2 (R06604, EC 4.1.1.97). Catalysed by 2-oxo-4-hydroxy-4-carboxy-5-ureidoimidazoline decarboxylase: uraD (EH206_22780).
5) (S)-Allantoin <=> Allantoate. (S)-Allantoin + H2O <=> Allantoate (R02425, EC 3.5.2.5). Catalysed by allantoinase: puuE (EH206_18895).
6) Allantoate <=> Urea. Reaction R02422. No gene is listed for this step.

Further reactions:
- D-Ribose 5-phosphate => 5-Phospho-alpha-D-ribose 1-diphosphate. ATP + D-Ribose 5-phosphate <=> AMP + 5-Phospho-alpha-D-ribose 1-diphosphate (R01049, EC 2.7.6.1). Catalysed by ribose-phosphate pyrophosphokinase: EH206_10485.
- 1-(5'-Phosphoribosyl)-5-amino-4-imidazolecarboxamide <=> 5-Amino-4-imidazolecarboxyamide. 1-(5'-Phosphoribosyl)-5-amino-4-imidazolecarboxamide + Diphosphate <=> 5-Amino-4-imidazolecarboxyamide + 5-Phospho-alpha-D-ribose 1-diphosphate (R04378, EC 2.4.2.7). Catalysed by adenine phosphoribosyltransferase: EH206_16670.
- AMP => Adenine. AMP + H2O <=> Adenine + D-Ribose 5-phosphate (R00182, EC 3.2.2.4). Catalysed by AMP nucleosidase: EH206_14380; pyrimidine/purine-5'-nucleotide nucleosidase: EH206_17560.
- Hypoxanthine => IMP. IMP + Diphosphate <=> Hypoxanthine + 5-Phospho-alpha-D-ribose 1-diphosphate (R01132, EC 2.4.2.8). Catalysed by hypoxanthine phosphoribosyltransferase: EH206_05460.
- Adenine <=> Deoxyadenosine. Deoxyadenosine + Orthophosphate <=> Adenine + 2-Deoxy-D-ribose 1-phosphate (R02557, EC 2.4.2.1). Catalysed by purine-nucleoside phosphorylase: deoD.
- dAMP <=> dADP. ATP + dAMP <=> ADP + dADP (R01547, EC 2.7.4.3). Catalysed by adenylate kinase: EH206_16630.
- dAMP <=> Deoxyadenosine. dAMP + H2O <=> Deoxyadenosine + Orthophosphate (R02088, EC 3.1.3.5, 3.1.3.89). Catalysed by 5'-nucleotidase: EH206_09700; 5'-deoxynucleotidase: EH206_06975; 5'-nucleotidase / UDP-sugar diphosphatase: EH206_16610.
- Deoxyadenosine => Deoxyinosine. Deoxyadenosine + H2O <=> Deoxyinosine + Ammonia (R02556, EC 3.5.4.4). Catalysed by adenosine deaminase: EH206_10730.
- Deoxyinosine <=> Hypoxanthine. Deoxyinosine + Orthophosphate <=> Hypoxanthine + 2-Deoxy-D-ribose 1-phosphate (R02748, EC 2.4.2.1). Catalysed by purine-nucleoside phosphorylase: deoD.
- AMP <=> Adenine. AMP + Diphosphate <=> Adenine + 5-Phospho-alpha-D-ribose 1-diphosphate (R00190, EC 2.4.2.7). Catalysed by adenine phosphoribosyltransferase: EH206_16670.
- Adenosine <=> Adenine. Adenosine + Orthophosphate <=> Adenine + alpha-D-Ribose 1-phosphate (R01561, EC 2.4.2.1). Catalysed by purine-nucleoside phosphorylase: deoD; purine-nucleoside/S-methyl-5'-thioadenosine phosphorylase / adenosine deaminase: pgeF; purine/pyrimidine-nucleoside phosphorylase: EH206_17095.
- Xanthine => Xanthosine 5'-phosphate. Xanthosine 5'-phosphate + Diphosphate <=> Xanthine + 5-Phospho-alpha-D-ribose 1-diphosphate (R02142, EC 2.4.2.22, 2.4.2.8). Catalysed by hypoxanthine phosphoribosyltransferase: EH206_05460; xanthine phosphoribosyltransferase: EH206_04790.
- Xanthosine 5'-phosphate => Xanthosine. Xanthosine 5'-phosphate + H2O <=> Xanthosine + Orthophosphate (R02719, EC 3.1.3.5). Catalysed by 5'-nucleotidase / UDP-sugar diphosphatase: EH206_16610.
- Xanthosine <=> Xanthine. Xanthosine + Orthophosphate <=> Xanthine + alpha-D-Ribose 1-phosphate (R02297, EC 2.4.2.1). Catalysed by purine-nucleoside phosphorylase: deoD; purine/pyrimidine-nucleoside phosphorylase: EH206_17095.
- (S)-Allantoin <=> (R)(-)-Allantoin (R03925, EC 5.1.99.3). Catalysed by allantoin racemase: EH206_18890.
- Allantoate => (S)-Ureidoglycine. Allantoate + H2O <=> (S)-Ureidoglycine + Ammonia + CO2 (R02423, EC 3.5.3.9). Catalysed by allantoate deiminase: hpxK (EH206_04650).
- Urea => HCO3- + Ammonia. Urea + 2 H2O <=> HCO3- + 2 Ammonia (R13420, EC 3.5.1.5). Catalysed by urease subunit alpha: ureC (EH206_01640); urease subunit beta: EH206_01645; urease subunit gamma: EH206_01650.
- Oxamate => Oxalate + Ammonia. Oxamate + H2O <=> Oxalate + Ammonia (R11617, EC 3.5.1.126). Catalysed by oxamate amidohydrolase: EH206_04615.
- (S)-Ureidoglycine => Glycine + Oxalureate. (S)-Ureidoglycine + Glyoxylate <=> Glycine + Oxalureate (R10908, EC 2.6.1.112). Catalysed by (S)-ureidoglycine---glyoxylate transaminase: EH206_04645.
- P1,P4-Bis(5'-adenosyl)tetraphosphate => ADP. P1,P4-Bis(5'-adenosyl)tetraphosphate + H2O <=> 2 ADP (R00125, EC 3.6.1.41). Catalysed by bis(5'-nucleosyl)-tetraphosphatase (symmetrical): apaH (EH206_03305).
- ATP => AMP. ATP + H2O <=> AMP + Diphosphate (R00087, EC 3.6.1.9). Catalysed by nucleoside triphosphate diphosphatase: EH206_04355.
- ATP => 3',5'-Cyclic AMP. ATP <=> 3',5'-Cyclic AMP + Diphosphate (R00089, EC 4.6.1.1). Catalysed by adenylate cyclase, class 1: EH206_01450; adenylate cyclase, class 2: cyaB (EH206_07855).
- 3',5'-Cyclic AMP => AMP. 3',5'-Cyclic AMP + H2O <=> AMP (R00191, EC 3.1.4.53). Catalysed by 3',5'-cyclic-AMP phosphodiesterase: EH206_20640, EH206_18520.
- ATP => dATP. ATP + Formate <=> dATP + CO2 + H2O (R11634, EC 1.1.98.6). Catalysed by ribonucleoside-triphosphate reductase (formate): EH206_20195.
- GMP => IMP. IMP + Ammonia + NADP+ <=> GMP + NADPH + H+ (R01134, EC 1.7.1.7). Catalysed by GMP reductase: EH206_03615.
- Guanine => GMP. GMP + Diphosphate <=> Guanine + 5-Phospho-alpha-D-ribose 1-diphosphate (R01229, EC 2.4.2.22, 2.4.2.8). Catalysed by hypoxanthine phosphoribosyltransferase: EH206_05460; xanthine phosphoribosyltransferase: EH206_04790.
- dGTP => dGMP. dGTP + H2O <=> dGMP + Diphosphate (R01855, EC 3.6.1.-). Catalysed by XTP/dITP diphosphohydrolase: rdgB (EH206_03975).
- dGMP <=> Deoxyguanosine. dGMP + H2O <=> Deoxyguanosine + Orthophosphate (R01968, EC 3.1.3.5, 3.1.3.89). Catalysed by 5'-nucleotidase: EH206_09700; 5'-deoxynucleotidase: EH206_06975; 5'-nucleotidase / UDP-sugar diphosphatase: EH206_16610.
- dGMP <=> dGDP. ATP + dGMP <=> ADP + dGDP (R02090, EC 2.7.4.8). Catalysed by guanylate kinase: EH206_22260.
- N6-Succino-2-amino-2'-deoxyadenylate => dZMP. N6-Succino-2-amino-2'-deoxyadenylate <=> dZMP + Fumarate (R12851, EC 4.3.2.2). Catalysed by adenylosuccinate lyase: EH206_12045, EH206_01385.
- dZMP => dZDP. dZMP + ATP <=> dZDP + ADP (R12852, EC 2.7.4.8). Catalysed by guanylate kinase: EH206_22260.
- dZDP => dZTP. dZDP + ATP <=> dZTP + ADP (R12853, EC 2.7.4.6). Catalysed by nucleoside-diphosphate kinase: EH206_05960.
- Deoxyguanosine <=> Guanine. Deoxyguanosine + Orthophosphate <=> Guanine + 2-Deoxy-D-ribose 1-phosphate (R01969, EC 2.4.2.1). Catalysed by purine-nucleoside phosphorylase: deoD.
- dGTP => Deoxyguanosine. dGTP + H2O <=> Deoxyguanosine + Triphosphate (R01856, EC 3.1.5.1). Catalysed by dGTPase: EH206_05570.
- GTP => GMP. GTP + H2O <=> GMP + Diphosphate (R00426, EC 3.6.1.9). Catalysed by nucleoside triphosphate diphosphatase: EH206_04355.
- GTP => Guanosine 3'-diphosphate 5'-triphosphate. ATP + GTP <=> AMP + Guanosine 3'-diphosphate 5'-triphosphate (R00429, EC 2.7.6.5). Catalysed by GTP pyrophosphokinase: EH206_04350; GTP diphosphokinase / guanosine-3',5'-bis(diphosphate) 3'-diphosphatase: EH206_22270.
- Guanosine 3'-diphosphate 5'-triphosphate <=> Guanosine 3',5'-bis(diphosphate). Guanosine 3'-diphosphate 5'-triphosphate + H2O <=> Guanosine 3',5'-bis(diphosphate) + Orthophosphate (R03409, EC 3.6.1.11, 3.6.1.40). Catalysed by exopolyphosphatase / guanosine-5'-triphosphate,3'-diphosphate pyrophosphatase: ppx (EH206_01270), ppx (EH206_06390).
- Guanosine 3',5'-bis(diphosphate) <=> GDP. Guanosine 3',5'-bis(diphosphate) + H2O <=> GDP + Diphosphate (R00336, EC 3.1.7.2). Catalysed by GTP diphosphokinase / guanosine-3',5'-bis(diphosphate) 3'-diphosphatase: EH206_22270.
- GTP => 3',5'-Cyclic GMP. GTP <=> 3',5'-Cyclic GMP + Diphosphate (R00434, EC 4.6.1.1). Catalysed by adenylate cyclase, class 1: EH206_01450; adenylate cyclase, class 2: cyaB.
- GTP => dGTP. GTP + Formate <=> dGTP + CO2 + H2O (R11633, EC 1.1.98.6). Catalysed by ribonucleoside-triphosphate reductase (formate): EH206_20195.
- ITP => IDP. ITP + H2O <=> IDP + Orthophosphate (R00719, EC 3.6.1.73). Catalysed by inosine/xanthosine triphosphatase: EH206_03085.
- IDP <=> ITP. ATP + IDP <=> ADP + ITP (R00722, EC 2.7.4.6). Catalysed by nucleoside-diphosphate kinase: EH206_05960.
- ITP => IMP. ITP + H2O <=> IMP + Diphosphate (R00720, EC 3.6.1.66). Catalysed by XTP/dITP diphosphohydrolase: rdgB; nucleoside triphosphate diphosphatase: EH206_04355.
- ADP-ribose => D-Ribose 5-phosphate. ADP-ribose + H2O <=> AMP + D-Ribose 5-phosphate (R01054, EC 3.6.1.13, 3.6.1.-). Catalysed by ADP-ribose diphosphatase: EH206_20650; ADP compounds hydrolase: nudE (EH206_01965).
- alpha-D-Ribose 1-phosphate <=> D-Ribose 5-phosphate (R01057, EC 5.4.2.2, 5.4.2.7). Catalysed by phosphoglucomutase: EH206_15610; phosphopentomutase: deoB (EH206_18640).
- XTP => Xanthosine 5'-phosphate. XTP + H2O <=> Xanthosine 5'-phosphate + Diphosphate (R02720, EC 3.6.1.66). Catalysed by XTP/dITP diphosphohydrolase: rdgB.
- dIDP <=> dITP. ATP + dIDP <=> ADP + dITP (R03530, EC 2.7.4.6). Catalysed by nucleoside-diphosphate kinase: EH206_05960.
- dITP => 2'-Deoxyinosine 5'-phosphate. dITP + H2O <=> 2'-Deoxyinosine 5'-phosphate + Diphosphate (R03531, EC 3.6.1.66). Catalysed by XTP/dITP diphosphohydrolase: rdgB.
- Sulfate => Adenylyl sulfate. ATP + Sulfate <=> Diphosphate + Adenylyl sulfate (R00529, EC 2.7.7.4). Catalysed by sulfate adenylyltransferase subunit 1: cysN (EH206_04420); sulfate adenylyltransferase subunit 2: cysD (EH206_04415).
- Adenylyl sulfate => 3'-Phosphoadenylyl sulfate. ATP + Adenylyl sulfate <=> ADP + 3'-Phosphoadenylyl sulfate (R00509, EC 2.7.1.25). Catalysed by adenylylsulfate kinase: cysC (EH206_04425).

Modules complete in this genome:
- De novo purine biosynthesis, PRPP + glutamine => IMP (M00048)
- Adenine ribonucleotide biosynthesis, IMP => ADP,ATP (M00049)
- Guanine ribonucleotide biosynthesis, IMP => GDP,GTP (M00050)
- Deoxyribonucleotide biosynthesis, ADP/GDP/CDP/UDP => dATP/dGTP/dCTP/dUTP (M00053)
- PRPP biosynthesis, ribose-5P => PRPP (M00005)
- Guanine ribonucleotide degradation, GMP => Urate (M00959)
- Adenine ribonucleotide degradation, AMP => Urate (M00958)
